Asparagine biosynthesis in Pseudochrobactrum algeriensis

Genome GCF_018436245.1 (Alphaproteobacteria); 1 of 2 orthologous groups present.

- AsnB, Asparagine synthetase B (glutamine-hydrolyzing) (COG0367; EC 6.3.5.4): KHQ09_RS14700 (WP_213599032.1, 642 aa)
Not found in this genome: AsnA (COG2502)
